# Basal transcription factors - Methanimicrococcus hongohii
KEGG pathway mehf03022
Organism: Methanimicrococcus hongohii (Prokaryotes > Archaea > Methanobacteriota > Methanimicrococcus)
The steps and any description are KEGG's general ones. This genome's genes are matched to them by orthology.
Only part of this genome's gene assignments is listed here.
Class: Genetic Information Processing > Transcription

Genes
- MmiHf6_16160: hypothetical protein [K03120]
- MmiHf6_01540: hypothetical protein [K03124]
- dinG (MmiHf6_11640): 3'-5' exonuclease DinG [K10844; EC 5.6.2.3]
